L-threonine biosynthesis in Olivibacter domesticus

Class: Amino-acid biosynthesis. Proteins placed by automatic annotation (unreviewed entries).

Sub-pathway: L-threonine from L-aspartate
Step 1 of 5: aspartate kinase (EC 2.7.2.4). Genes: SAMN05661044_02206 (A0A1H7PDB2), SAMN05661044_04521 (A0A1H7WCU8)
  L-aspartate + ATP = 4-phospho-L-aspartate + ADP [RHEA:23776]
Step 1 of 5: aspartate kinase (EC 2.7.2.4); homoserine dehydrogenase (EC 1.1.1.3). Genes: SAMN05661044_02956 (A0A1H7RWM2)
  L-aspartate + ATP = 4-phospho-L-aspartate + ADP [RHEA:23776]
  L-homoserine + NAD(+) = L-aspartate 4-semialdehyde + NADH + H(+) [RHEA:15757]
  L-homoserine + NADP(+) = L-aspartate 4-semialdehyde + NADPH + H(+) [RHEA:15761]
Step 2 of 5: aspartate-semialdehyde dehydrogenase (EC 1.2.1.11). Genes: asd (SAMN05661044_03347, A0A1H7SSC2)
  L-aspartate 4-semialdehyde + phosphate + NADP(+) = 4-phospho-L-aspartate + NADPH + H(+) [RHEA:24284]
Step 3 of 5: homoserine dehydrogenase (EC 1.1.1.3). Genes: SAMN05661044_00523 (A0A1H7HXZ1)
  L-homoserine + NADP(+) = L-aspartate 4-semialdehyde + NADPH + H(+) [RHEA:15761]
Step 4 of 5: homoserine kinase (EC 2.7.1.39). Genes: thrB (SAMN05661044_02957, A0A1H7RV00)
  L-homoserine + ATP = O-phospho-L-homoserine + ADP + H(+) [RHEA:13985]
Step 5 of 5: threonine synthase (EC 4.2.3.1). Genes: SAMN05661044_02958 (A0A1H7RV28)
  O-phospho-L-homoserine + H2O = L-threonine + phosphate [RHEA:10840]
